beta-Lactam resistance - Granulibacter bethesdensis NIH3.1
KEGG pathway gbc01501
Organism: Granulibacter bethesdensis NIH3.1 (Prokaryotes > Bacteria > Alphaproteobacteria > Granulibacter)
Projected from a reference pathway through KEGG orthologs, so not all of it need apply to this organism.
Class: Human Diseases > Drug resistance: antimicrobial

Interactions and regulation (reference wiring, genes placed by orthology):
Key: -> activation, -| inhibition, => induced expression, =| repressed expression, --- binding, -+- dissociation, ..> indirect effect, -/- lost interaction, ... state change.
beta-Lactam antibiotics -| GbCGDNIH3_0281 [mrcA]/GbCGDNIH3_0369 [mrcA]; GbCGDNIH3_1467 [mrdA]; GbCGDNIH3_5016 [ftsI]; the complex of GbCGDNIH3_0231 [acrB]/GbCGDNIH3_0671 [acrB] + GbCGDNIH3_0230 [acrA]/GbCGDNIH3_0672 [acrA] + GbCGDNIH3_0932 [tolC]/GbCGDNIH3_0229 [oprM]/GbCGDNIH3_1312 [oprM]
beta-Lactam antibiotics -> GbCGDNIH3_7231 [ampG] (indirect effect)
GbCGDNIH3_7231 [ampG] -> GbCGDNIH3_1258 [nagZ] (indirect effect)

Genes:
GbCGDNIH3_7231: AmpG protein [K08218]
GbCGDNIH3_1258: Anhydromuramoyl-peptide exo-beta-N-acetylglucosaminidase [K01207; EC 3.2.1.52]
GbCGDNIH3_0230: Acriflavin resistance periplasmic protein [K03585]
GbCGDNIH3_0672: Acriflavin resistance periplasmic protein [K03585]
GbCGDNIH3_0231: Acriflavin resistance plasma membrane protein [K18138]
GbCGDNIH3_0671: Acriflavin resistance plasma membrane protein [K18138]
GbCGDNIH3_0229: Type I secretion outer membrane protein [K18139]
GbCGDNIH3_1312: Type I secretion outer membrane protein [K18139]
GbCGDNIH3_0932: Type I secretion outer membrane protein [K12340]
GbCGDNIH3_0281: Multimodular transpeptidase-transglycosylase PBP 1A [K05366; EC 2.4.99.28, 3.4.16.4]
GbCGDNIH3_0369: Multimodular transpeptidase-transglycosylase PBP 1A [K05366; EC 2.4.99.28, 3.4.16.4]
GbCGDNIH3_1467: Cell elongation specific D,D-transpeptidase [K05515; EC 3.4.16.4]
GbCGDNIH3_5016: Penicillin-binding protein [K03587; EC 3.4.16.4]
